# Polyketide sugar unit biosynthesis - Streptacidiphilus sp. P02-A3a
KEGG pathway strh00523
Organism: Streptacidiphilus sp. P02-A3a (Prokaryotes > Bacteria > Actinomycetota > Streptacidiphilus)
Derived from the reference map by orthology, which does not show that the pathway is active here.
Class: Metabolism > Metabolism of terpenoids and polyketides

dTDP-L-Rha biosynthesis, Glc-1P => dTDP-L-Rha (module M00793, complete in this genome)
1. D-Glucose 1-phosphate => dTDP-glucose. dTTP + D-Glucose 1-phosphate <=> Diphosphate + dTDP-glucose (R02328, EC 2.7.7.24). Catalysed by glucose-1-phosphate thymidylyltransferase: rfbA (GXP74_35360).
2. dTDP-glucose => dTDP-4-oxo-6-deoxy-D-glucose. dTDP-glucose <=> dTDP-4-oxo-6-deoxy-D-glucose + H2O (R06513, EC 4.2.1.46). Catalysed by dTDP-glucose 4,6-dehydratase: GXP74_17525, rfbB (GXP74_35355).
3. dTDP-4-oxo-6-deoxy-D-glucose <=> dTDP-4-dehydro-beta-L-rhamnose (R06514, EC 5.1.3.13). Catalysed by dTDP-4-dehydrorhamnose 3,5-epimerase: rfbC (GXP74_35365).
4. dTDP-4-dehydro-beta-L-rhamnose => dTDP-L-rhamnose. dTDP-L-rhamnose + NADP+ <=> dTDP-4-dehydro-beta-L-rhamnose + NADPH + H+ (R02777, EC 1.1.1.133). Catalysed by dTDP-4-dehydrorhamnose reductase: rfbD (GXP74_35350).

Further reactions
dTDP-4-oxo-alpha-D-xylose => dTDP-4-oxo-2-deoxy-alpha-D-pentos-2-ene. dTDP-4-oxo-alpha-D-xylose <=> dTDP-4-oxo-2-deoxy-alpha-D-pentos-2-ene + H2O (R11473, EC 4.2.1.-). Catalysed by dTDP-4-oxo-alpha-D-xylose 2,3-dehydratase: GXP74_22430.
dTDP-6-deoxy-beta-L-talose <=> dTDP-L-rhamnose (R10279, EC 5.1.3.25). Catalysed by dTDP-L-rhamnose 4-epimerase: GXP74_29470.

Modules complete in this genome
dTDP-L-Rha biosynthesis, Glc-1P => dTDP-L-Rha (M00793)
